Protein ubiquitination in Leishmania major

Class: Protein modification. Proteins placed by automatic annotation (unreviewed entries).

Other members. Genes: LMJF_27_2480 (E9ACW8), LMJF_35_3060 (E9AFD0), LMJF_35_3880 (E9AFL2), LMJF_36_1930 (Q4Q1N0), LMJF_33_1780 (Q4Q410), LMJF_30_1010 (Q4Q7K2), LMJF_24_0300 (Q4QAV1), LMJF_11_1210 (Q4QGW1), LMJF_09_0740 (Q4QHV0), LMJF_09_0140 (Q4QI21), LMJF_23_0550 (Q9NF77)
